A KEGG organism pathway
Organism: Schistosoma haematobium (urinary blood fluke) (Eukaryotes > Animals > other Protostomes > Flatworms)
The steps and any description are KEGG's general ones. This genome's genes are matched to them by orthology.

[Genes]
* CSNK2B (MS3_00008483): Casein kinase II subunit beta [K03115]
* CSNK2A1_1 (MS3_00004136): Casein kinase II subunit alpha [K03097; EC 2.7.11.1]
* NOL6_1 (MS3_00008067): Nucleolar protein 6 [K14544]
* CIRH1A_1 (MS3_00009817): U3 small nucleolar RNA-associated protein 4, variant 2 [K14548]
* UTP15_1 (MS3_00009786): snoRNA-binding rRNA-processing protein [K14549]
* MS3_00005152: hypothetical protein [K14550]
* MS3_00009710: hypothetical protein [K14552]
* WDR36_1 (MS3_00008708): WD repeat-containing protein 36 [K14554]
* TBL3_1 (MS3_00007255): Transducin (beta)-like 3 [K14555]
* WDR3_1 (MS3_00003749): Dip2/Utp12 protein, variant 2 [K14556]
* UTP6 (MS3_00008088): U3 snoRNP protein [K14557]
* PWP2_1 (MS3_00007786): U3 snoRNP protein [K14558]
* IMP3 (MS3_00007123): Small subunit (SSU) processome component [K14560]
* IMP4_1 (MS3_00003895): snoRNA-binding rRNA-processing protein imp4, variant 2 [K14561]
* NOP56_1 (MS3_00002554): snoRNP complex protein nop56 [K14564]
* NOP56_4 (MS3_00003231): snoRNP complex protein nop56 [K14564]
* NHP2L1 (MS3_00010236): NHP2-like protein 1 [K12845]
* NHP2_1 (MS3_00007321): snoRNA-binding protein, variant 2 [K11129]
* FCF1 (MS3_00010123): rRNA-processing protein fcf1 [K14566]
* UTP14A (MS3_00006732): U3 small nucleolar RNA-associated protein 14 [K14567]
* MS3_00006970: hypothetical protein [K03685; EC 3.1.26.3]
* EMG1_1 (MS3_00008789): 18S rRNA pseudouridine methyltransferase, variant 2 [K14568; EC 2.1.1.260]
* BMS1 (MS3_00005857): Glycoside hydrolase 2 (Mannanase, beta-galactosidase) [K14569]
* NAT10 (MS3_00001682): N-acetyltransferase 10 [K14521; EC 2.3.1.-]
* RCL1 (MS3_00002873): rRNA-processing endoribonuclease [K11108]
* POP1 (MS3_00005617): Ribonucleases P/MRP protein subunit pop1 [K01164; EC 3.1.26.5]
* POP5 (MS3_00007142): RNA-binding protein pop5 [K03537; EC 3.1.26.5]
* RPP30 (MS3_00007855): Ribonuclease P protein subunit p30 [K03539; EC 3.1.26.5]
* SDN5_1 (MS3_00011128): Small RNA degrading nuclease 5, variant 2 [K14570; EC 3.1.-.-]
* XRN1_1 (MS3_00009573): 5'-3' exoribonuclease 1 [K12618; EC 3.1.13.-]
* GNL2 (MS3_00011056): Nucleolar GTP-binding protein 2 [K14537]
* PEX6 (MS3_00007673): peroxisomal assembly protein, variant 2 [K14571]
* NOB1_1 (MS3_00009107): Nin1 binding protein, variant 2 [K11883]
* MS3_00003318: hypothetical protein [K07936]
* XPO1_1 (MS3_00001476): Exportin-1, variant 2 [K14290]
* NMD3 (MS3_00004486): ribosome-binding protein [K07562]
* AFG2 (MS3_00010797): AAA+-type ATPase [K14575]
* RIOK1_1 (MS3_00005880): Serine/threonine-protein kinase RIO1 [K07178; EC 2.7.11.1]
* RIOK2_1 (MS3_00007627): Serine/threonine-protein kinase RIO2, variant 2 [K07179; EC 2.7.11.1]

Name of this pathway: Ribosome biogenesis in eukaryotes - Schistosoma haematobium (urinary blood fluke)
KEGG pathway shx03008
Class: Genetic Information Processing > Translation
